L-threonine biosynthesis in Gemmatimonas groenlandica

Class: Amino-acid biosynthesis. Proteins placed by automatic annotation (unreviewed entries).

Sub-pathway: L-threonine from L-aspartate
Step 1 of 5: aspartate kinase (EC 2.7.2.4). Genes: lysC (HKW67_05075, A0A6M4IJX9)
  L-aspartate + ATP = 4-phospho-L-aspartate + ADP [RHEA:23776]
Step 1 of 5: aspartate kinase (EC 2.7.2.4); homoserine dehydrogenase (EC 1.1.1.3). Genes: thrA (HKW67_07630, A0A6M4IKY5)
  L-aspartate + ATP = 4-phospho-L-aspartate + ADP [RHEA:23776]
  L-homoserine + NAD(+) = L-aspartate 4-semialdehyde + NADH + H(+) [RHEA:15757]
  L-homoserine + NADP(+) = L-aspartate 4-semialdehyde + NADPH + H(+) [RHEA:15761]
Step 3 of 5: homoserine dehydrogenase (EC 1.1.1.3). Genes: metX (HKW67_03110, A0A6M4IM83)
  L-homoserine + NADP(+) = L-aspartate 4-semialdehyde + NADPH + H(+) [RHEA:15761]
Step 5 of 5: threonine synthase (EC 4.2.3.1). Genes: HKW67_07625 (A0A6M4IZ13)
  O-phospho-L-homoserine + H2O = L-threonine + phosphate [RHEA:10840]
